A KEGG organism pathway
Organism: Bos mutus (wild yak) (Eukaryotes > Animals > Mammals > Artiodactyla)
Projected from a reference pathway through KEGG orthologs, so not all of it need apply to this organism.

Interactions and regulation (reference wiring, genes placed by orthology):
  IL6 activates IL6R.
  IL6R indirectly activates STAT3.
  STAT3 induces expression of HIF1A.
  IFNG activates IFNGR1/IFNGR2.
  IFNGR1/IFNGR2 indirectly activates RELA/NFKB1.
  RELA/NFKB1 induces expression of HIF1A.
  INS/EGF/IGF1 activates INSR group (INSR, EGFR, IGF1R, ERBB2).
  INSR group indirectly activates MAP2K1/MAP2K2 and PIK3CA group (PIK3CA, PIK3CD, PIK3CB, PIK3R1, PIK3R3, PIK3R2).
  MAP2K1/MAP2K2 activates MAPK3/MAPK1.
  MAPK3/MAPK1 activates MKNK2/MKNK1.
  MAPK3/MAPK1 inhibits EIF4EBP1.
  MKNK2/MKNK1 activates EIF4E1B/EIF4E2/EIF4E.
  EIF4EBP1 inhibits EIF4E1B/EIF4E2/EIF4E.
  PIK3CA group activates AKT2/AKT3/AKT1.
  AKT2/AKT3/AKT1 indirectly activates MTOR.
  MTOR activates RPS6KB1/RPS6KB2.
  MTOR inhibits EIF4EBP1.
  RPS6KB1/RPS6KB2 activates RPS6.
  Lipopolysaccharide activates TLR4.
  TLR4 indirectly activates RELA/NFKB1.
  The complex of VHL + RBX1 + ELOB/102265644 [ELOB] + ELOC inhibits HIF1A by ubiquitination.
  Nitric oxide inhibits EGLN2/EGLN1/EGLN3.
  EGLN2/EGLN1/EGLN3 activates HIF1A.
  Oxygen activates EGLN2/EGLN1/EGLN3.
  Fe2+ activates EGLN2/EGLN1/EGLN3.
  The complex of ARNT + CREBBP/EP300 + HIF1A induces expression of TIMP1, LTBR, EPO, TF/102276607 [TF], TFRC, VEGFA, FLT1, EGF, SERPINE1, ANGPT1/ANGPT2/ANGPT4, TEK, EDN1, NOS2, NOS3, HMOX1, NPPA, SLC2A1, PDK1, HK1 group (HK1, HKDC1, HK3, HK2), PFKP/PFKM/PFKL, GAPDH, ALDOC/ALDOA/ALDOB, PGK1/PGK2, PFKFB3, LDHB group (LDHB, LDHA, LDHC, LDHAL6B), BCL2, CDKN1A/CDKN1B and ENO1/ENO2/ENO3.
  Ascorbate activates EGLN2/EGLN1/EGLN3.
  2-Oxoglutarate activates EGLN2/EGLN1/EGLN3.
  CYBB activates Superoxide.
  Superoxide activates PLCG1/PLCG2.
  PLCG1/PLCG2 activates Diacylglycerol and D-myo-Inositol 1,4,5-trisphosphate.
  Diacylglycerol activates PRKCA/PRKCB/PRKCG.
  PRKCA/PRKCB/PRKCG activates MTOR.
  PRKCA/PRKCB/PRKCG inhibits EGLN2/EGLN1/EGLN3.
  Calcium cation activates CAMK2B group (CAMK2B, CAMK2A, CAMK2G, CAMK2D).
  CAMK2B group activates CREBBP/EP300.
  PDK1 inhibits PDHA2/PDHA1/PDHB by phosphorylation.

Genes:
  IL6 (102287919): interleukin-6 [K05405]
  IL6R (102287439): interleukin-6 receptor subunit alpha [K05055]
  STAT3 (102282282): signal transducer and activator of transcription 3 isoform X1 [K04692]
  TLR4 (102288174): LOW QUALITY PROTEIN: toll-like receptor 4 [K10160]
  IFNG (102267095): interferon gamma [K04687]
  IFNGR1 (102275527): interferon gamma receptor 1 [K05132]
  IFNGR2 (102281523): interferon gamma receptor 2 [K05133]
  RELA (102268417): transcription factor p65 [K04735]
  NFKB1 (102286969): nuclear factor NF-kappa-B p105 subunit isoform X1 [K02580]
  INS (102274400): insulin [K04526]
  EGF (102285914): LOW QUALITY PROTEIN: pro-epidermal growth factor [K04357]
  IGF1 (102272009): insulin-like growth factor 1 isoform X3 [K05459]
  INSR (102285317): insulin receptor isoform X1 [K04527; EC 2.7.10.1]
  EGFR (102269868): epidermal growth factor receptor isoform X1 [K04361; EC 2.7.10.1]
  IGF1R (102278105): insulin-like growth factor 1 receptor [K05087; EC 2.7.10.1]
  ERBB2 (102267975): receptor tyrosine-protein kinase erbB-2 [K05083; EC 2.7.10.1]
  MAP2K1 (102280670): dual specificity mitogen-activated protein kinase kinase 1 isoform X1 [K04368; EC 2.7.12.2]
  MAP2K2 (102271710): dual specificity mitogen-activated protein kinase kinase 2 isoform X2 [K04369; EC 2.7.12.2]
  MAPK3 (102272368): mitogen-activated protein kinase 3 [K04371; EC 2.7.11.24]
  MAPK1 (102284931): mitogen-activated protein kinase 1 [K04371; EC 2.7.11.24]
  MKNK2 (102269500): MAP kinase-interacting serine/threonine-protein kinase 2 isoform X1 [K04372; EC 2.7.11.1]
  MKNK1 (102284499): MAP kinase-interacting serine/threonine-protein kinase 1 isoform X2 [K04372; EC 2.7.11.1]
  PIK3CA (102274553): phosphatidylinositol 4,5-bisphosphate 3-kinase catalytic subunit alpha isoform [K00922; EC 2.7.1.153]
  PIK3CD (102274461): phosphatidylinositol 4,5-bisphosphate 3-kinase catalytic subunit delta isoform isoform X1 [K00922; EC 2.7.1.153]
  PIK3CB (102277548): phosphatidylinositol 4,5-bisphosphate 3-kinase catalytic subunit beta isoform [K00922; EC 2.7.1.153]
  PIK3R1 (102266922): phosphatidylinositol 3-kinase regulatory subunit alpha isoform X1 [K02649]
  PIK3R3 (102280296): phosphatidylinositol 3-kinase regulatory subunit gamma isoform X1 [K02649]
  PIK3R2 (102286868): phosphatidylinositol 3-kinase regulatory subunit beta [K02649]
  AKT2 (102275199): AKT serine/threonine kinase 2 [K04456; EC 2.7.11.1]
  AKT3 (102265427): RAC-gamma serine/threonine-protein kinase isoform X1 [K04456; EC 2.7.11.1]
  AKT1 (102283212): RAC-alpha serine/threonine-protein kinase [K04456; EC 2.7.11.1]
  MTOR (102281727): serine/threonine-protein kinase mTOR [K07203; EC 2.7.11.1]
  EIF4EBP1 (102278368): eukaryotic translation initiation factor 4E-binding protein 1 [K07205]
  EIF4E1B (102275213): eukaryotic translation initiation factor 4E type 1B [K03259]
  EIF4E2 (102266436): eukaryotic translation initiation factor 4E type 2 isoform X1 [K03259]
  EIF4E (102282841): eukaryotic translation initiation factor 4E [K03259]
  RPS6KB1 (102285710): ribosomal protein S6 kinase beta-1 isoform X1 [K04688; EC 2.7.11.1]
  RPS6KB2 (102271079): ribosomal protein S6 kinase beta-2 isoform X1 [K04688; EC 2.7.11.1]
  RPS6 (102278820): small ribosomal subunit protein eS6 [K02991]
  HIF1A (102288255): hypoxia inducible factor 1 alpha subunit [K08268]
  VHL (102274048): von Hippel-Lindau tumor suppressor [K03871]
  RBX1 (102272719): E3 ubiquitin-protein ligase RBX1 isoform X3 [K03868; EC 2.3.2.32]
  ELOC (102267084): elongin C [K03872]
  102265644: transcription elongation factor B polypeptide 2 [K03873]
  ELOB (102288128): elongin B [K03873]
  CUL2 (102276684): cullin 2 [K03870]
  EGLN2 (102280646): egl-9 family hypoxia inducible factor 2 [K09592; EC 1.14.11.29]
  EGLN1 (102287116): egl-9 family hypoxia inducible factor 1 [K09592; EC 1.14.11.29]
  EGLN3 (102280498): egl-9 family hypoxia inducible factor 3 [K09592; EC 1.14.11.29]
  ARNT (102287994): aryl hydrocarbon receptor nuclear translocator [K09097]
  CREBBP (102264880): CREB-binding protein [K04498; EC 2.3.1.48]
  EP300 (102273007): LOW QUALITY PROTEIN: histone acetyltransferase p300 [K04498; EC 2.3.1.48]
  CYBB (102288244): cytochrome b-245 heavy chain [K21421; EC 1.-.-.-]
  PLCG1 (102265099): 1-phosphatidylinositol 4,5-bisphosphate phosphodiesterase gamma-1 isoform X1 [K01116; EC 3.1.4.11]
  PLCG2 (102285300): 1-phosphatidylinositol 4,5-bisphosphate phosphodiesterase gamma-2 [K05859; EC 3.1.4.11]
  PRKCA (102278724): protein kinase C alpha type isoform X1 [K02677; EC 2.7.11.13]
  PRKCB (102274116): protein kinase C beta type isoform X1 [K19662; EC 2.7.11.13]
  PRKCG (102265831): protein kinase C gamma type [K19663; EC 2.7.11.13]
  CAMK2B (102281822): calcium/calmodulin-dependent protein kinase type II subunit beta isoform X1 [K04515; EC 2.7.11.17]
  CAMK2A (102271451): calcium/calmodulin-dependent protein kinase type II subunit alpha [K04515; EC 2.7.11.17]
  CAMK2G (102279381): calcium/calmodulin-dependent protein kinase type II subunit gamma isoform X1 [K04515; EC 2.7.11.17]
  CAMK2D (102280002): calcium/calmodulin-dependent protein kinase type II subunit delta isoform X1 [K04515; EC 2.7.11.17]
  TIMP1 (102285540): TIMP metallopeptidase inhibitor 1 [K16451]
  LTBR (102286430): tumor necrosis factor receptor superfamily member 3 [K03159]
  EPO (102279821): erythropoietin [K05437]
  TF (102276879): transferrin [K14736]
  102276607: inhibitor of carbonic anhydrase [K14736]
  TFRC (102278238): transferrin receptor [K06503]
  VEGFA (102270607): vascular endothelial growth factor A, long form [K05448]
  FLT1 (102269660): vascular endothelial growth factor receptor 1 isoform X1 [K05096; EC 2.7.10.1]
  SERPINE1 (102275884): plasminogen activator inhibitor 1 [K03982]
  ANGPT1 (102267130): angiopoietin-1 [K05465]
  ANGPT2 (102272495): angiopoietin-2 [K05466]
  ANGPT4 (102281947): angiopoietin-4 [K05467]
  TEK (102283049): angiopoietin-1 receptor isoform X1 [K05121; EC 2.7.10.1]
  EDN1 (102272983): endothelin-1 [K16366]
  NOS2 (102265893): nitric oxide synthase, inducible isoform X1 [K13241; EC 1.14.13.39]
  NOS3 (102267556): nitric oxide synthase 3 [K13242; EC 1.14.13.39]
  HMOX1 (102281265): heme oxygenase 1 [K00510; EC 1.14.14.18]
  NPPA (102287668): natriuretic peptide A [K12334]
  SLC2A1 (102278454): solute carrier family 2 member 1 [K07299]
  PDK1 (102265648): pyruvate dehydrogenase kinase 1 [K12077; EC 2.7.11.2]
  HK1 (102270322): hexokinase-1 [K00844; EC 2.7.1.1]
  HKDC1 (102268099): hexokinase HKDC1 [K00844; EC 2.7.1.1]
  HK3 (102275095): hexokinase-3 isoform X1 [K00844; EC 2.7.1.1]
  HK2 (102274810): hexokinase-2 [K00844; EC 2.7.1.1]
  PFKP (102269659): ATP-dependent 6-phosphofructokinase, platelet type isoform X1 [K00850; EC 2.7.1.11]
  PFKM (102285285): ATP-dependent 6-phosphofructokinase, muscle type [K00850; EC 2.7.1.11]
  PFKL (102268656): ATP-dependent 6-phosphofructokinase, liver type [K00850; EC 2.7.1.11]
  GAPDH (102275759): glyceraldehyde-3-phosphate dehydrogenase [K00134; EC 1.2.1.12]
  ALDOC (102267185): fructose-bisphosphate aldolase C [K01623; EC 4.1.2.13]
  ALDOA (102270580): fructose-bisphosphate aldolase A [K01623; EC 4.1.2.13]
  ALDOB (102287742): fructose-bisphosphate aldolase B isoform X1 [K01623; EC 4.1.2.13]
  ENO1 (102265407): alpha-enolase isoform X1 [K01689; EC 4.2.1.11]
  ENO2 (102283349): gamma-enolase [K01689; EC 4.2.1.11]
  ENO3 (102267910): beta-enolase [K01689; EC 4.2.1.11]
  PGK1 (102276694): phosphoglycerate kinase 1 [K00927; EC 2.7.2.3]
  PGK2 (102268739): phosphoglycerate kinase 2 [K00927; EC 2.7.2.3]
  PFKFB3 (102276469): 6-phosphofructo-2-kinase/fructose-2,6-biphosphatase 3 [K01103; EC 2.7.1.105, 3.1.3.46]
  LDHB (102265127): L-lactate dehydrogenase B chain [K00016; EC 1.1.1.27]
  LDHA (102274962): L-lactate dehydrogenase A chain [K00016; EC 1.1.1.27]
  LDHC (102274105): L-lactate dehydrogenase C chain [K00016; EC 1.1.1.27]
  LDHAL6B (102282411): lactate dehydrogenase A like 6B [K00016; EC 1.1.1.27]
  BCL2 (102268592): apoptosis regulator Bcl-2 isoform X1 [K02161]
  CDKN1A (102268672): cyclin-dependent kinase inhibitor 1 [K06625]
  CDKN1B (102276245): cyclin-dependent kinase inhibitor 1B [K06624]
  PDHA2 (102286090): pyruvate dehydrogenase E1 component subunit alpha, testis-specific form, mitochondrial isoform X1 [K00161; EC 1.2.4.1]
  PDHA1 (102275901): pyruvate dehydrogenase E1 component subunit alpha, somatic form, mitochondrial [K00161; EC 1.2.4.1]
  PDHB (102287624): pyruvate dehydrogenase E1 component subunit beta, mitochondrial [K00162; EC 1.2.4.1]

Compounds on the reference map, across all species:
ATP; Oxygen; Pyruvate; Acetyl-CoA; 2-Oxoglutarate; D-Glucose; Ascorbate; Calcium cation; Diacylglycerol; (S)-Lactate; Lipopolysaccharide; Nitric oxide; Superoxide; D-myo-Inositol 1,4,5-trisphosphate; Fe2+

The pathway described above: HIF-1 signaling pathway - Bos mutus (wild yak)
KEGG pathway bom04066
Class: Environmental Information Processing > Signal transduction

Hypoxia-inducible factor 1 (HIF-1) is a transcription factor that functions as a master regulator of oxygen homeostasis. It consists of two subunits: an inducibly-expressed HIF-1alpha subunit and a constitutively-expressed HIF-1beta subunit. Under normoxia, HIF-1 alpha undergoes hydroxylation at specific prolyl residues which leads to an immediate ubiquitination and subsequent proteasomal degradation of the subunit. In contrast, under hypoxia, HIF-1 alpha subunit becomes stable and interacts with coactivators such as p300/CBP to modulate its transcriptional activity. Eventually, HIF-1 acts as a master regulator of numerous hypoxia-inducible genes under hypoxic conditions. The target genes of HIF-1 encode proteins that increase O2 delivery and mediate adaptive responses to O2 deprivation. Despite its name, HIF-1 is induced not only in response to reduced oxygen availability but also by other stimulants, such as nitric oxide, or various growth factors.

Related pathways:
  Citrate cycle (TCA cycle); MAPK signaling pathway; Calcium signaling pathway; Ubiquitin mediated proteolysis; mTOR signaling pathway; PI3K-Akt signaling pathway; VEGF signaling pathway
